MapMan bin: Redox homeostasis > enzymatic reactive oxygen scavenging
Species: Miscanthus sinensis
Database: MapMan bin assignment (PLAZA 5.0)
Identifier: 10.2
Parent bin: Redox homeostasis
Child terms with annotated genes: Redox homeostasis > enzymatic reactive oxygen scavenging > superoxide dismutase activities (15); Redox homeostasis > enzymatic reactive oxygen scavenging > catalase (6); Redox homeostasis > enzymatic reactive oxygen scavenging > glutathione peroxidase (17)

Redox homeostasis > enzymatic reactive oxygen scavenging > superoxide dismutase activities (15):
Misin01G351700, Misin01G433600, Misin02G348300, Misin02G433800, Misin07G271900, Misin11G191500, Misin13G145500, Misin16G102400, Misin17G113200, Misin18G007700, Misin18G034100, Misin19G014200, Misin19G032100, MisinT450800, MisinT505900

Redox homeostasis > enzymatic reactive oxygen scavenging > catalase (6):
Misin01G495600, Misin02G504000, Misin07G012200, Misin08G009100, Misin18G276900, Misin19G258100

Redox homeostasis > enzymatic reactive oxygen scavenging > glutathione peroxidase (17):
Misin02G353600 Misin04G066400 Misin07G533300 Misin01G358500 Misin18G070300 Misin15G067300 Misin08G231700 Misin14G134700 Misin08G232000 Misin01G348000 Misin09G108300 Misin10G101500 Misin19G065300 Misin12G175800 Misin15G139800 Misin11G275700 Misin11G170900
